alpha-Linolenic acid metabolism in unclassified Tyzzerella (metagenomic species pangenome msp_0767)
Subsystem of Gut microbiome atlas model msp_0767, a genome-scale metabolic model of unclassified Tyzzerella (metagenomic species pangenome msp_0767). It holds 3 reactions.
The model file names no subsystems; reactions are grouped by the subsystem or pathway that their identifiers have in BiGG, VMH, KEGG or MetaCyc, so a group may be only a fragment of its pathway.

- H2O + trans-2-Enoyl-OPC8-CoA => 3-Hydroxy-OPC8-CoA in the cytosol. rxn07679 (EC 4.2.1.17, 4.2.1.74), no gene assigned.
- H2O + trans-2-Enoyl-OPC6-CoA => 3-Hydroxy-OPC6-CoA in the cytosol. rxn07683 (EC 4.2.1.17, 4.2.1.74), no gene assigned.
- H2O + trans-2-Enoyl-OPC4-CoA => 3-Hydroxy-OPC4-CoA in the cytosol. rxn07687 (EC 4.2.1.17, 4.2.1.74), no gene assigned.